# Nutrient uptake > iron uptake > regulation > PRI1 signal transduction factor

Organism: Arabidopsis thaliana
Source: MapMan bin assignment (Mercator4 X4, Ensembl Plants 39)

Genes assigned to this bin (3):
- bHLH34 (basic helix-loop-helix (bHLH) DNA-binding superfamily protein)
- bHLH104 (basic helix-loop-helix (bHLH) DNA-binding superfamily protein)
- bHLH115 (basic helix-loop-helix (bHLH) DNA-binding superfamily protein)

Identifier: 25.4.1.2
Parent bin: Nutrient uptake > iron uptake > regulation
